Organism: Sequoiadendron giganteum
Source: MapMan bin assignment (PLAZA 5.0)

Genes assigned to this bin (1):
- SEGI_35242

MapMan bin: Protein homeostasis > ubiquitin-proteasome system > ubiquitin-fold protein deconjugation > ubiquitin deconjugation > UBP deubiquitinase activities > deubiquitinase (UBP25)
Identifier: 19.2.3.1.1.10
Parent bin: Protein homeostasis > ubiquitin-proteasome system > ubiquitin-fold protein deconjugation > ubiquitin deconjugation > UBP deubiquitinase activities
